Solute transport > carrier-mediated transport > ZIP family > metal cation transporter (ZIP)
Triticum turgidum, MapMan bin assignment (PLAZA 5.0)

Identifier: 24.2.11.1
Parent bin: Solute transport > carrier-mediated transport > ZIP family

Genes assigned to this bin (30):
TRITD1Av1G181190, TRITD4Av1G230890, TRITD7Av1G226990, TRITD1Bv1G067030, TRITD2Bv1G209740, TRITD1Bv1G168110, TRITD7Av1G036660, TRITD1Av1G059880, TRITD4Av1G007930, TRITD2Av1G273190, TRITD6Bv1G041150, TRITD2Av1G247770, TRITD6Bv1G078770, TRITD4Av1G201030, TRITD1Av1G181200, TRITD5Av1G156240, TRITD7Av1G226820, TRITD1Bv1G054770, TRITD7Bv1G150140, TRITD7Av1G195700, TRITD6Av1G027810, TRITD2Bv1G054480, TRITD3Bv1G278650, TRITD1Av1G047300, TRITD1Bv1G168120,
TRITD3Av1G282840, TRITD4Av1G201040, TRITD2Bv1G236430, TRITD2Av1G040390, TRITD4Bv1G166440
